MapMan bin: Solute transport > carrier-mediated transport > MFS superfamily > DHA-1 family
Species: Glycine max
Database: MapMan bin assignment (PLAZA 5.0)
Identifier: 24.2.2.2
Parent bin: Solute transport > carrier-mediated transport > MFS superfamily
Child terms with annotated genes: Solute transport > carrier-mediated transport > MFS superfamily > DHA-1 family > metal chelator transporter (ZIF/TOM) (9); Solute transport > carrier-mediated transport > MFS superfamily > DHA-1 family > metal chelator transporter (TCR) (8); Solute transport > carrier-mediated transport > MFS superfamily > DHA-1 family > phosphate transporter (PHT5) (6)

Solute transport > carrier-mediated transport > MFS superfamily > DHA-1 family > metal chelator transporter (ZIF/TOM) (9):
LOC100798192 LOC100799070 LOC100799583 LOC100800124 LOC100806333 LOC100811644 LOC100815439 LOC100815467 LOC100815977

Solute transport > carrier-mediated transport > MFS superfamily > DHA-1 family > metal chelator transporter (TCR) (8):
LOC100789302, Glyma.10G203600, LOC100799551, LOC121172699, Glyma.20G186933, LOC100803054, LOC100805770, LOC100789917

Solute transport > carrier-mediated transport > MFS superfamily > DHA-1 family > phosphate transporter (PHT5) (6):
- LOC100777032 (SPX domain-containing membrane protein At4g22990)
- LOC100777530 (SPX domain-containing membrane protein At4g22990)
- LOC100778938 (SPX domain-containing membrane protein At4g22990)
- LOC100793709 (SPX domain-containing membrane protein At4g22990)
- LOC100805436 (SPX domain-containing membrane protein At4g22990)
- LOC100808181 (SPX domain-containing membrane protein At4g22990)
